Organism: Homo sapiens
Evidence: text mining, prediction, high-throughput screens or automatic expansion of pathway diagrams; not curated as such by hand

Text-mined or predicted regulation:
1. Transcription factors without a cited paper, each regulates transcription of [this gene product]: AHR, AR, ARNT, ASCL1, BATF, CEBPB, DUX4, ERG, FOXA2, FOXO1, FOXP1, GABPA, GTF2B, HIF1A, IRF4, JUNB, MAFB, MAFK, MYOD1, NANOG, NME2, PAX8, PDX1, POU2F1, POU4F2, POU5F1, RELB, SOX11, TBX21, TCF12, TEAD4, TWIST1, XBP1 [ReMap, DoRothEA confidence D]; CTCF, GATA2, TAL1, TFAP2C, TP53 [PAZAR, DoRothEA confidence D]; EGR1, ESR1, STAT1 [HOCOMOCO, PAZAR, DoRothEA confidence C]; FOXA1, GATA3, SOX2 [PAZAR, ReMap, DoRothEA confidence B]; ONECUT1 [JASPAR, ReMap, DoRothEA confidence C]; PBX3, TEAD1 [ARACNe-GTEx, ReMap, DoRothEA confidence C]

Target: CACNA2D1
Identifier: P54289
Protein name: Voltage-dependent calcium channel subunit alpha-2/delta-1